Carnitine biosynthesis in Chelonoidis abingdonii

Class: Amine and polyamine biosynthesis. Proteins placed by automatic annotation (unreviewed entries).

Member: trimethyllysine dioxygenase (EC 1.14.11.8). Genes: TMLHE (A0A8C0ITF3)
  N(6),N(6),N(6)-trimethyl-L-lysine + 2-oxoglutarate + O2 = (3S)-3-hydroxy-N(6),N(6),N(6)-trimethyl-L-lysine + succinate + CO2 [RHEA:14181]
Member: gamma-butyrobetaine dioxygenase (EC 1.14.11.1). Genes: BBOX1 (A0A8C0FYA0)
  4-(trimethylamino)butanoate + 2-oxoglutarate + O2 = carnitine + succinate + CO2 [RHEA:24028]
